D-glucarate degradation in Neisseria iguanae

Class: Carbohydrate acid metabolism. Proteins placed by automatic annotation (unreviewed entries).

Sub-pathway: 2,5-dioxopentanoate from D-glucarate
Step 1 of 2: glucarate dehydratase (EC 4.2.1.40). Genes: gudD (C7N83_05140, A0A2P7U0U0)
  D-glucarate = 5-dehydro-4-deoxy-D-glucarate + H2O [RHEA:14573]
